One subsystem of AGORA2 Clostridium asparagiforme DSM 15981, a genome-scale metabolic model of Clostridium asparagiforme DSM 15981, version 2.01: 60 reactions and 66 genes.

reaction | equation | compartment | EC | gene rule | PMID
2,3-Cyclic UMP 3-nucleotidohydrolase | 2,3-cyclic UMP(1-) + Water → 3-UMP(2-) + proton | cytosol | 3.1.4.16 | 518636.5.peg.4388 | -
2,3-Cyclic CMP 3-nucleotidohydrolase | 2,3-Cyclic CMP + Water → 3-cmp + proton | cytosol | 3.1.4.16 | 518636.5.peg.4388 | -
2,3-Cyclic AMP 3-nucleotidohydrolase | 2,3-Cyclic AMP + Water → 3-AMP(2-) + proton | cytosol | 3.1.4.16 | 518636.5.peg.4388 | -
2,3-Cyclic GMP 3-nucleotidohydrolase | 2,3-Cyclic GMP + Water → 3-GMP + proton | cytosol | 3.1.4.16 | 518636.5.peg.4388 | -
Adenylate Kinase | AMP + ATP ⇌ 2 ADP | cytosol | 2.7.4.3 | 518636.5.808_17.peg | -
adenylate kinase (dTTP) | AMP + dTTP ⇌ ADP + dTDP | cytosol | - | 518636.5.808_17.peg | -
Adentylate Kinase (GTP) | AMP + GTP ⇌ ADP + GDP | cytosol | 2.7.4.10, 2.7.4.4 | 518636.5.808_17.peg | -
Adenylate Cyclase | ATP → 3,5-cyclic AMP(1-) + Diphosphate | cytosol | 4.6.1.1 | 518636.5.peg.5322 | -
ADPribose Diphosphatase | ADPribose + Water → AMP + 2 proton + alpha-D-Ribose 5-phosphate | cytosol | 3.6.1.13 | 518636.5.peg.1012 or 518636.5.peg.1268 or 518636.5.peg.1316 or 518636.5.peg.2947 or 518636.5.peg.876 | -
Adenylosuccinate Synthase | L-aspartate + GTP + IMP → N6-(1,2-Dicarboxyethyl)-AMP + GDP + 2 proton + hydrogenphosphate | cytosol | 6.3.4.4 | 518636.5.5635.peg | -
3, 5-Bisphosphate Nucleotidase | Water + adenosine 3,5-bismonophosphate(4-) → AMP + hydrogenphosphate | cytosol | 3.1.3.7, 3.1.3.97 | - | -
ATPcytidine 5-Phosphotransferase | ATP + Cytidine → ADP + CMP + proton | cytosol | 2.7.1.213, 2.7.1.48 | 518636.5.peg.4140 or 518636.5.peg.5497 | -
cytidine kinase (GTP) | Cytidine + GTP → CMP + GDP + proton | cytosol | 2.7.1.213, 2.7.1.48 | 518636.5.peg.4140 or 518636.5.peg.5497 | -
ITPcytidine 5-phosphotransferase | Cytidine + ITP(3-) → CMP + proton + IDP(3-) | cytosol | 2.7.4.14 | 518636.5.peg.1317 or 518636.5.peg.2536 or 518636.5.peg.4285 or 518636.5.peg.4638 or 518636.5.peg.4877 or 518636.5.peg.731 or 518636.5.peg.866 | -
Cytidylate Kinase (CMP) | ATP + CMP ⇌ ADP + CDP | cytosol | 2.7.4.14, 2.7.4.25 | 518636.5.peg.1317 or 518636.5.peg.2536 or 518636.5.peg.4285 or 518636.5.peg.4638 or 518636.5.peg.4877 or 518636.5.peg.731 or 518636.5.peg.866 | -
adenylate kinase (CTP) | AMP + CTP ⇌ ADP + CDP | cytosol | - | 518636.5.808_17.peg | -
Ribonucleoside-Diphosphate Reductase (CDP) | CDP + Reduced thioredoxin → dCDP + Water + Oxidized thioredoxin | cytosol | 1.17.4.1 | 518636.5.peg.689 and 518636.5.peg.690 | -
adenylate kinase (dCTP) | AMP + dCTP ⇌ ADP + dCDP | cytosol | - | 518636.5.808_17.peg | -
Cytidylate Kinase (dCMP) | ATP + dCMP ⇌ ADP + dCDP | cytosol | 2.7.4.13, 2.7.4.14, 2.7.4.25 | 518636.5.peg.1317 or 518636.5.peg.2536 or 518636.5.peg.4285 or 518636.5.peg.4638 or 518636.5.peg.4877 or 518636.5.peg.731 or 518636.5.peg.866 | -
Deoxyguanylate Kinase (dGMP:ATP) | ATP + dGMP ⇌ ADP + dGDP | cytosol | 2.7.4.12, 2.7.4.13, 2.7.4.8 | 518636.5.peg.1058 or 518636.5.peg.3771 | -
adenylate kinase (dGTP) | AMP + dGTP ⇌ ADP + dGDP | cytosol | - | 518636.5.808_17.peg | -
Deoxyuridine Kinase (ATP:Deoxyuridine) | ATP + Deoxyuridine → ADP + dUMP + proton | cytosol | 2.7.1.145, 2.7.1.21 | 518636.5.peg.1933 | -
ATP:dUMP Phosphotransferase | ATP + dUMP ⇌ ADP + dUDP | cytosol | 3.2.1.18 | 518636.5.peg.2854 | -
adenylate kinase (dUTP) | AMP + dUTP ⇌ ADP + dUDP | cytosol | - | 518636.5.808_17.peg | -
Deoxyuridine Phosphorylase | Deoxyuridine + hydrogenphosphate ⇌ 2-Deoxy-D-ribose 1-phosphate + uracil | cytosol | 2.4.2.1, 2.4.2.2, 2.4.2.3, 2.4.2.4 | 518636.5.peg.2180 or 518636.5.peg.5156 | -
IMP Dehydrogenase | Water + IMP + Nicotinamide adenine dinucleotide → proton + Nicotinamide adenine dinucleotide - reduced + Xanthosine 5-phosphate | cytosol | 1.1.1.205 | 518636.5.3385_19.peg or 518636.5.3457_19.peg | -
GMP Synthase | ATP + L-glutamine + Water + Xanthosine 5-phosphate → AMP + L-glutamate + GMP + 2 proton + Diphosphate | cytosol | 6.3.5.2 | 518636.5.1403_17.peg or 518636.5.3705_17.peg | -
Guanylate Kinase (GMP:ATP) | ATP + GMP ⇌ ADP + GDP | cytosol | 2.7.4.8 | 518636.5.peg.1058 or 518636.5.peg.3771 | -
guanylate kinase (GMPdATP) | dATP + GMP ⇌ dADP + GDP | cytosol | 2.7.4.8 | 518636.5.peg.1058 or 518636.5.peg.3771 | -
adenylate kinase (dATP) | AMP + dATP ⇌ ADP + dADP | cytosol | - | 518636.5.808_17.peg | -
ATP:AMP Phosphotransferase Ec:2.7.4.11 | ATP + dAMP(2-) ⇌ ADP + dADP | cytosol | 2.7.4.11 | 518636.5.peg.808 | -
5-Nucleotidase (GMP) | GMP + Water → Guanosine + hydrogenphosphate | cytosol | 3.1.3.5 | 518636.5.peg.141 | -
Guanosine ribohydrolase | Guanosine + Water → Guanine + D-ribose | cytosol | 3.2.2.1 | (518636.5.peg.2806 and 518636.5.peg.2807) or 518636.5.peg.3498 | -
5-Nucleotidase (XMP) | Water + Xanthosine 5-phosphate → hydrogenphosphate + xanthosine | cytosol | 3.1.3.5 | 518636.5.peg.141 | -
Purine-Nucleoside Phosphorylase (Xanthosine) | hydrogenphosphate + xanthosine ⇌ alpha-D-Ribose 1-phosphate + Xanthine | cytosol | 2.4.2.-, 2.4.2.1 | 518636.5.peg.2180 or 518636.5.peg.5156 | -
Purine-Nucleoside Phosphorylase (Adenosine) | Adenosine + hydrogenphosphate ⇌ Adenine + alpha-D-Ribose 1-phosphate | cytosol | 2.4.2.1 | 518636.5.peg.2180 or 518636.5.peg.5156 | -
adenine deaminase | Adenine + Water + proton → Hypoxanthine + Ammonium | cytosol | 3.5.4.2 | 518636.5.peg.147 or 518636.5.peg.4005 or 518636.5.peg.4265 or 518636.5.peg.4430 or 518636.5.peg.5225 | -
hypoxanthine dehydrogenase | Water + Hypoxanthine + Nicotinamide adenine dinucleotide → proton + Nicotinamide adenine dinucleotide - reduced + Xanthine | cytosol | 1.17.1.4 | (518636.5.peg.2918 and 518636.5.peg.2919 and 518636.5.peg.2920) or (518636.5.peg.3550 and 518636.5.peg.3551 and 518636.5.peg.3552 and 518636.5.peg.3555) or (518636.5.peg.4085 and 518636.5.peg.4086) or 518636.5.peg.4269 or (518636.5.peg.4275 and 518636.5.peg.4276) or (518636.5.peg.451 and 518636.5.peg.452) or 518636.5.peg.4813 or (518636.5.peg.4817 and 518636.5.peg.4818 and 518636.5.peg.4819) or 518636.5.peg.5034 | -
Xanthosine hydrolase | Water + xanthosine → D-ribose + Xanthine | cytosol | 3.2.2.8 | (518636.5.peg.2806 and 518636.5.peg.2807) or 518636.5.peg.3498 | -
Inosine hydrolase | Water + Inosine → Hypoxanthine + D-ribose | cytosol | 3.2.2.8 | (518636.5.peg.2806 and 518636.5.peg.2807) or 518636.5.peg.3498 | -
5-Nucleotidase (dAMP) | dAMP(2-) + Water → 2-deoxyadenosine + hydrogenphosphate | cytosol | 3.1.3.5, 3.1.3.89 | 518636.5.peg.141 | -
5-Nucleotidase (AMP) | AMP + Water → Adenosine + hydrogenphosphate | cytosol | 3.1.3.5 | 518636.5.peg.141 | -
5-Nucleotidase (dGMP) | dGMP + Water → Deoxyguanosine + hydrogenphosphate | cytosol | 3.1.3.5, 3.1.3.89 | 518636.5.peg.141 | -
Ribonucleoside-Diphosphate Reductase (ADP) | ADP + Reduced thioredoxin → dADP + Water + Oxidized thioredoxin | cytosol | 1.17.4.1 | 518636.5.peg.689 and 518636.5.peg.690 | -
Ribonucleoside-Diphosphate Reductase (GDP) | GDP + Reduced thioredoxin → dGDP + Water + Oxidized thioredoxin | cytosol | 1.17.4.1 | 518636.5.peg.689 and 518636.5.peg.690 | -
Ribonucleoside-Diphosphate Reductase (UDP) | Reduced thioredoxin + UDP → dUDP + Water + Oxidized thioredoxin | cytosol | 1.17.4.1 | 518636.5.peg.689 and 518636.5.peg.690 | -
ribonucleoside-triphosphate reductase (ATP) | ATP + Reduced thioredoxin → dATP + Water + Oxidized thioredoxin | cytosol | 1.17.4.2 | 518636.5.peg.1417 or 518636.5.peg.1426 or (518636.5.peg.4593 and 518636.5.peg.4594) | -
ribonucleoside-triphosphate reductase (GTP) | GTP + Reduced thioredoxin → dGTP + Water + Oxidized thioredoxin | cytosol | 1.17.4.2 | 518636.5.peg.1417 or 518636.5.peg.1426 or (518636.5.peg.4593 and 518636.5.peg.4594) | -
Nucleoside triphosphate tripolyhydrolase | dGTP + Water → Deoxyguanosine + triphosphate(5-) | cytosol | 3.1.5.1 | 518636.5.peg.4135 | -
adenylate kinase (Inorganic triphosphate) | AMP + triphosphate(5-) ⇌ ADP + Diphosphate | cytosol | 2.7.4.3 | 518636.5.peg.808 | -
Thymidine Kinase (ATP:Thymidine) | ATP + Thymidine → ADP + dTMP + proton | cytosol | 2.7.1.145, 2.7.1.21 | 518636.5.peg.1933 | -
DTMP Kinase | ATP + dTMP → ADP + dTDP | cytosol | 2.7.4.12, 2.7.4.13, 2.7.4.9 | - | -
UMP Kinase | ATP + UMP ⇌ ADP + UDP | cytosol | 2.7.4.14, 2.7.4.22, 2.7.4.4 | 518636.5.peg.2854 | -
CTP Synthase (NH3) | ATP + Ammonium + UTP → ADP + CTP + 2 proton + hydrogenphosphate | cytosol | 6.3.4.2 | 518636.5.peg.1302 | -
dCTP deaminase | CTP + Water + proton → Ammonium + UTP | cytosol | 3.5.4.13 | 518636.5.peg.3373 | -
UTPcytidine 5-phosphotransferase | Cytidine + UTP → CMP + proton + UDP | cytosol | 2.7.1.48 | 518636.5.peg.4140 or 518636.5.peg.5497 | -
ribonucleoside-triphosphate reductase (UTP) | Reduced thioredoxin + UTP → dUTP + Water + Oxidized thioredoxin | cytosol | 1.17.4.2 | 518636.5.peg.1417 or 518636.5.peg.1426 or (518636.5.peg.4593 and 518636.5.peg.4594) | -
Uridine triphosphate:AMP phosphotransferase | AMP + UTP ⇌ ADP + UDP | cytosol | 2.7.4.10 | 518636.5.808_17.peg | -
ribonucleoside-triphosphate reductase (CTP) | CTP + Reduced thioredoxin → dCTP + Water + Oxidized thioredoxin | cytosol | 1.17.4.2 | 518636.5.peg.1417 or 518636.5.peg.1426 or (518636.5.peg.4593 and 518636.5.peg.4594) | -
dCTP deaminase | dCTP + Water + proton → dUTP + Ammonium | cytosol | 3.5.4.13 | 518636.5.peg.3373 | -

Subsystem: Nucleotide interconversion